Zinc transporters

Organism: Danio rerio
Source: Reactome R-DRE-435354; GO: zinc ion transmembrane transport (GO:0071577)

Inferred computationally, by protein orthology, from the curated human pathway; names of forms and residue numbers follow that pathway's proteins.

PMID: 17374385, 18754861, 16675045

Part of: Metal ion SLC transporters
Sub-pathways:
- Zinc efflux and compartmentalization by the SLC30 family
- Zinc influx into cells by the SLC39 gene family

Genes (sub-pathways included) (7): LOC100002134, slc30a1b, slc30a5, slc39a1, slc39a14, slc39a6, slc39a7